Organism: Tarenaya hassleriana
Source: MapMan bin assignment (PLAZA 5.0)

Genes assigned to this bin (24):
THA.LOC104824286 THA.LOC104813734 THA.LOC104799248 THA.LOC104812014 THA.LOC104812826 THA.LOC104804304 THA.LOC104809917 THA.LOC104798462 THA.LOC104819700 THA.LOC104802280 THA.LOC104813004 THA.LOC104807972 THA.LOC104824569 THA.LOC104813979 THA.LOC104803426 THA.LOC104801991 THA.LOC104810042 THA.LOC104808405 THA.LOC104806700 THA.LOC104822512 THA.LOC104817252 THA.LOC104803277 THA.LOC104804746 THA.LOC104827289

MapMan bin: RNA biosynthesis > transcriptional regulation > AHL transcription factor superfamily > clade-A transcription factor (AHL)
Identifier: 15.5.8.1
Parent bin: RNA biosynthesis > transcriptional regulation > AHL transcription factor superfamily
